A KEGG organism pathway
Organism: Pseudomonas rhizosphaerae (Prokaryotes > Bacteria > other Gammaproteobacteria > Pseudomonas)
Derived from the reference map by orthology, which does not show that the pathway is active here.

Interactions and regulation (reference wiring, genes placed by orthology):
- Orthophosphate is linked to LT40_16665 [phoR] (relation type not given).
- LT40_16665 [phoR] activates LT40_16670 [phoB] by phosphorylation.
- Potassium cation is linked to LT40_17465 [envZ] (relation type not given).
- LT40_17465 [envZ] activates LT40_17460 [ompR] by phosphorylation.
- LT40_05840 [cpxR] induces expression of LT40_04665 [degP].
- Copper is linked to LT40_08490 [cusS] (relation type not given).
- LT40_08490 [cusS] activates LT40_08495 [cusR]/LT40_09890 [cusR] by phosphorylation.
- LT40_11055 [evgS] activates LT40_05420 [evgA]/LT40_11060 [evgA] by phosphorylation.
- L-Noradrenaline/L-Adrenaline activates LT40_05660 [qseC].
- LT40_05660 [qseC] activates LT40_05655 [qseB] by phosphorylation.
- LT40_05655 [qseB] induces expression of LT40_02390 [fliC], fliA and motC/LT40_14165 [motA].
- Potassium cation activates LT40_01790 [kdpD].
- LT40_01790 [kdpD] activates LT40_01795 [kdpE] by phosphorylation.
- LT40_01795 [kdpE] induces expression of LT40_01775 [kdpA] and LT40_01785 [kdpC].
- LT40_04620 [tctE] activates LT40_04615 [tctD] by phosphorylation.
- LT40_04615 [tctD] induces expression of LT40_04600 [tctA]/LT40_07995 [tctA], LT40_04605 [tctB]/LT40_07990 [tctB] and LT40_04610 [tctC]/LT40_07985 [tctC].
- L-Noradrenaline/L-Adrenaline is linked to LT40_05660 [qseC] (relation type not given).
- LT40_17045 [algZ] activates LT40_17050 [algR] by phosphorylation.

Genes:
- LT40_16665: histidine kinase [K07636; EC 2.7.13.3]
- LT40_16670: transcriptional regulator PhoB [K07657]
- LT40_03415: alkaline phosphatase [K01113; EC 3.1.3.1]
- [EC:3.1.3.1]
- LT40_10875: phosphate ABC transporter substrate-binding protein [K02040]
- LT40_16625: phosphate-binding protein [K02040]
- LT40_17465: ATPase [K07638; EC 2.7.13.3]
- LT40_17460: chemotaxis protein CheY [K07659]
- LT40_05840: chemotaxis protein CheY [K07662]
- LT40_04665: serine peptidase [K04771; EC 3.4.21.107]
- LT40_11160: secretion protein HlyD [K07799]
- LT40_11155: multidrug transporter [K07788]
- LT40_11150: acriflavine resistance protein
- LT40_08490: histidine kinase [K07644; EC 2.7.13.3]
- LT40_08495: transcriptional regulator [K07665]
- LT40_09890: transcriptional regulator [K07665]
- LT40_09900: hydroxyisourate hydrolase [K07127; EC 3.5.2.17]
- LT40_12540: 5-hydroxyisourate hydrolase [K07127; EC 3.5.2.17]
- LT40_12975: sulfoxide reductase catalytic subunit YedY [K07147; EC 1.8.-.-]
- LT40_12970: sulfite oxidase [K17247]
- LT40_05660: histidine kinase [K07645; EC 2.7.13.3]
- LT40_05655: transcriptional regulator [K07666]
- LT40_02390: branched-chain alpha-keto acid dehydrogenase subunit E2 [K02406]
- fliA (LT40_02535): flagellar biosynthesis sigma factor [K02405]
- motC (LT40_02560): flagellar motor protein [K02556]
- LT40_14165: flagellar motor protein MotA [K02556]
- LT40_01790: histidine kinase [K07646; EC 2.7.13.3]
- LT40_01795: transcriptional regulator [K07667]
- LT40_01775: ATPase [K01546]
- LT40_01780: potassium-transporting ATPase subunit
- LT40_01785: ATPase [K01548]
- LT40_04620: histidine kinase [K07649; EC 2.7.13.3]
- LT40_04615: transcriptional regulator [K07774]
- LT40_04600: tripartite tricarboxylate transporter TctA [K07793]
- LT40_07995: hypothetical protein [K07793]
- LT40_04605: membrane protein [K07794]
- LT40_07990: tripartite tricarboxylate transporter TctB [K07794]
- LT40_04610: tricarboxylic transport membrane protein [K07795]
- LT40_07985: hypothetical protein [K07795]
- LT40_16315: chromosomal replication initiation protein [K02313]
- LT40_00660: membrane protein [K14205; EC 2.3.2.3]
- LT40_04945: porin [K18093; EC 3.4.21.-]
- LT40_10140: malate dehydrogenase [K00027; EC 1.1.1.38]
- LT40_17045: alginate O-acetyltransferase [K08082; EC 2.7.13.3]
- LT40_17050: chemotaxis protein CheY [K08083]
- LT40_09550: hypothetical protein [K07687]
- LT40_20735: LuxR family transcriptional regulator [K07687]
- LT40_12460: chemotaxis protein CheY [K07689]
- LT40_01145: carbon storage regulator [K03563]
- LT40_05250: carbon storage regulator [K03563]
- LT40_11090: carbon storage regulator CsrA [K03563]
- LT40_11100: carbon storage regulator CsrA [K03563]
- LT40_11055: hypothetical protein [K07679; EC 2.7.13.3]
- LT40_05420: LuxR family transcriptional regulator [K07690]
- LT40_11060: LuxR family transcriptional regulator [K07690]
- ampC (LT40_21185): beta-lactamase/D-alanine carboxypeptidase [K01467; EC 3.5.2.6]

Name of this pathway: Two-component system - Pseudomonas rhizosphaerae
KEGG pathway prh02020
Class: Environmental Information Processing > Signal transduction
